Coenzyme F0 biosynthesis in Methanocaldococcus fervens AG86

Class: Cofactor biosynthesis. Proteins placed by automatic annotation (unreviewed entries).

Member: 5-amino-6-(D-ribitylamino)uracil--L-tyrosine 4-hydroxyphenyl transferase (EC 2.5.1.147). Genes: cofH (Mefer_1391, C7P9G6)
  5-amino-6-(D-ribitylamino)uracil + L-tyrosine + S-adenosyl-L-methionine = 5-amino-5-(4-hydroxybenzyl)-6-(D-ribitylimino)-5,6-dihydrouracil + 2-iminoacetate + 5'-deoxyadenosine + L-methionine + H(+) [RHEA:55200]
Member: 7,8-didemethyl-8-hydroxy-5-deazariboflavin synthase (EC 4.3.1.32). Genes: cofG (Mefer_0989, C7P8C5)
  5-amino-5-(4-hydroxybenzyl)-6-(D-ribitylimino)-5,6-dihydrouracil + S-adenosyl-L-methionine = 7,8-didemethyl-8-hydroxy-5-deazariboflavin + 5'-deoxyadenosine + L-methionine + NH4(+) + H(+) [RHEA:55204]
